iAZ900 (YeastsModels): Porphyrin and Chlorophyll Metabolism
Organism: Saccharomyces cerevisiae S288C
13 reactions and 14 genes.

- Glycine + H + Succinyl CoA => 5 Amino 4 oxopentanoate + CO2 + CoA in the mitochondria. 5 aminolevulinate synthase (EC 2.3.1.37), encoded by HEM1.
- 2 5 Amino 4 oxopentanoate => H + 2 H2O + Porphobilinogen in the cytosol. porphobilinogen synthase (EC 4.2.1.24), encoded by HEM2.
- H2O + 4 Porphobilinogen => Hydroxymethylbilane + 4 Ammonium in the cytosol. hydroxymethylbilane synthase (EC 4.3.1.8), encoded by HEM3.
- Hydroxymethylbilane => H2O + Uroporphyrinogen III in the cytosol. uroporphyrinogen III synthase (EC 4.2.1.75), encoded by HEM4.
- 2 S Adenosyl L methionine + Uroporphyrinogen III => 2 S Adenosyl L homocysteine + dihydrosirohydrochlorin + H in the cytosol. uroporphyrinogen methyltransferase (EC 2.1.1.107), encoded by MET1.
- dihydrosirohydrochlorin + NADP+ => H + Nicotinamide adenine dinucleotide phosphate reduced + sirohydrochlorin in the cytosol. sirohydrochlorin dehydrogenase, encoded by MET8.
- Fe2 + sirohydrochlorin => 3 H + Siroheme in the cytosol. sirohydrochlorin ferrochetalase (EC 4.99.1.4), encoded by MET8.
- 4 H + Uroporphyrinogen III => 4 CO2 + Coproporphyrinogen III in the cytosol. uroporphyrinogen decarboxylase uroporphyrinogen III (EC 4.1.1.37), encoded by HEM12.
- Coproporphyrinogen III + 2 H + O2 => 2 CO2 + 2 H2O + Protoporphyrinogen IX in the cytosol. coproporphyrinogen oxidase O2 required (EC 1.3.3.3), encoded by HEM13.
- 3 O2 + 2 Protoporphyrinogen IX => 6 H2O + 2 Protoporphyrin in the mitochondria. protoporphyrinogen oxidase mitochondrial (EC 1.3.3.4), encoded by HEM14.
- Fe2 + Protoporphyrin => 2 H + Protoheme in the mitochondria. Ferrochelatase mitochondrial (EC 4.99.1.1), encoded by HEM15.
- Farnesyl diphosphate + H2O + Protoheme => Heme O + Diphosphate in the mitochondria. Heme O synthase mitochondrial (EC 2.5.1.-), encoded by COX10.
- Heme O + Nicotinamide adenine dinucleotide reduced + O2 => H2O + Heme A + NAD+ in the mitochondria. Heme O monooxygenase mitochondrial, encoded by ARH1 and COX15 and YAH1.

Genes: HEM1, HEM13, HEM15, ARH1, COX15, YAH1, COX10, HEM3, HEM2, HEM14, MET8, MET1, HEM4, HEM12